# Lamc1
Organism: Mus musculus (translated from human by orthology)
Modification: phosphorylation
Evidence: text mining, prediction, high-throughput screens or automatic expansion of pathway diagrams; not curated as such by hand; the effect may be indirect

Proteins and sites reported downstream:
1. Ptk2: Tyr397 [Sparser; PMID 25352829]; Tyr428 [Sparser; PMID 25352829]